# Vesicle trafficking > endocytic trafficking > ESCRT-mediated sorting > ESCRT-II complex > component VPS22

Organism: Solanum lycopersicum
Source: MapMan bin assignment (MapMan store resource 539)

Genes assigned to this bin (1):
- LOC101266271 (vacuolar protein sorting-associated protein 22 homolog 1)

Identifier: 22.3.1.2.1
Parent bin: Vesicle trafficking > endocytic trafficking > ESCRT-mediated sorting > ESCRT-II complex
